Vesicle trafficking > endocytic trafficking > ESCRT-mediated sorting > VPS4-VTA1 ESCRT-disassembly complex > regulatory component VTA1/LIP5
Zea mays, MapMan bin assignment (MapMan store resource 537)

Identifier: 22.3.1.4.2
Parent bin: Vesicle trafficking > endocytic trafficking > ESCRT-mediated sorting > VPS4-VTA1 ESCRT-disassembly complex

Genes assigned to this bin (3):
- LOC103638323 (protein HOMOLOG OF MAMMALIAN LYST-INTERACTING PROTEIN 5)
- Zm00001d037415
- LOC100276474 (uncharacterized LOC100276474)
